Inorganic Ion Transport and Metabolism in Roseivirga spongicola UST030701 084
Subsystem of EMBL GEMs Roseivirga spongicola UST030701 084, a genome-scale metabolic model of Roseivirga spongicola UST030701 084. It holds 28 reactions and 16 genes.
The model file names no subsystems; reactions are grouped by the subsystem or pathway that their identifiers have in BiGG, VMH, KEGG or MetaCyc, so a group may be only a fragment of its pathway.

reaction | equation | compartment | EC | gene rule | PMID
Arsenate reductase | Arsenate + 2 Reduced glutathione => Arsenite + Oxidized glutathione + H2O | cytosol | 1.20.4.1 | WP_068219850.1 | -
Calcium / sodium antiporter (1:1) | Calcium [cytosol] + Sodium [periplasm] <=> Sodium [cytosol] + Calcium [periplasm] | several | - | WP_068224312.1 | -
Chloride transport out via proton antiport (2:1) (periplasm) | H+ [cytosol] + 2 Chloride [periplasm] => 2 Chloride [cytosol] + H+ [periplasm] | several | - | WP_068216833.1 | -
Cobalt (Co+2) ABC transporter (periplasm) | ATP [cytosol] + Co2+ [cytosol] + H2O [cytosol] => ADP [cytosol] + H+ [cytosol] + Phosphate [cytosol] + Co2+ [periplasm] | several | - | WP_068215921.1 | -
Cobalt (Co+2) transport out via proton antiport (periplasm) | Co2+ [cytosol] + H+ [periplasm] => H+ [cytosol] + Co2+ [periplasm] | several | - | WP_068219644.1 | -
Cuprous Oxidase (Cu+1) | 4 Cu+ + 4 H+ + O2 => 4 Cu2+ + 2 H2O | periplasm | 1.16.3 | WP_068222156.1 or WP_084375536.1 | -
Copper transport in via permease (no H+) | Cu2+ [periplasm] => Cu2+ [cytosol] | several | - | - | -
Iron (II) transport in via proton symport (periplasm) | Fe2+ [periplasm] + H+ [periplasm] => Fe2+ [cytosol] + H+ [cytosol] | several | - | WP_068223456.1 | -
Fe-enterobactin transport via ABC system (periplasm) | ATP [cytosol] + H2O [cytosol] + Fe-enterobactin [periplasm] => ADP [cytosol] + Fe-enterobactin [cytosol] + H+ [cytosol] + Phosphate [cytosol] | several | 3.6.3.34 | - | -
Fe-enterobactin reduction (Fe(III)-unloading) | 2 Fe-enterobactin + Reduced FMN => 2 Enterochelin + 2 Fe2+ + FMN + 2 H+ | cytosol | - | - | -
Enterochelin transport (secretion periplasm) | Enterochelin [periplasm] + H+ [periplasm] => H+ [cytosol] + Enterochelin [extracellular space] | several | - | WP_068215699.1 or WP_068225147.1 | -
Ferroxidase | 4 Fe2+ + 4 H+ + O2 => 4 Fe3+ + 2 H2O | periplasm | 1.16.3.1 | WP_068222156.1 or WP_084375536.1 | -
Magnesium (Mg+2) ABC transporter (ubtake, periplasm) | ATP [cytosol] + H2O [cytosol] + Magnesium [periplasm] => ADP [cytosol] + H+ [cytosol] + Magnesium [cytosol] + Phosphate [cytosol] | several | 3.6.3.2 | WP_068220256.1 or WP_084375694.1 | -
Manganese (Mn+2) transport out via proton antiport (periplasm) | Mn2+ [cytosol] + H+ [periplasm] => H+ [cytosol] + Mn2+ [periplasm] | several | - | WP_068219644.1 | -
Sodium transport out via proton antiport (cytoplasm to periplasm) | Sodium [cytosol] + H+ [periplasm] => H+ [cytosol] + Sodium [periplasm] | several | - | WP_068224537.1 | -
Ammonia reversible transport (periplasm) | Ammonium [periplasm] <=> Ammonium [cytosol] | several | - | WP_068217550.1 (can also be spontaneous) | -
Nickle (Ni+2) transport out via proton antiport (periplasm) | Nickel [cytosol] + H+ [periplasm] => H+ [cytosol] + Nickel [periplasm] | several | - | WP_068219644.1 | -
Nitrate transport in via nitrite antiport (periplasm) | Nitrite [cytosol] + Nitrate [periplasm] => Nitrate [cytosol] + Nitrite [periplasm] | several | - | - | -
O2 transport via diffusion (periplasm) | O2 [periplasm] <=> O2 [cytosol] | several | - | none (spontaneous) | -
Salmochelin S4 Fe III transport via ABC system periplasm | ATP [cytosol] + H2O [cytosol] + Salmochelin-S4-Fe-III [periplasm] => ADP [cytosol] + H+ [cytosol] + Phosphate [cytosol] + Salmochelin-S4-Fe-III [cytosol] | several | - | - | -
Salmochelin S4 Fe III reduction Fe III unloading | Reduced FMN + 2 Salmochelin-S4-Fe-III => 2 Fe2+ + FMN + 2 H+ + 2 Salmochelin-S4 | cytosol | - | - | -
Salmochelin S4 transport secretion periplasm | H+ [periplasm] + Salmochelin-S4 [periplasm] => H+ [cytosol] + Salmochelin-S4 [extracellular space] | several | - | - | -
Sulfate transport in via proton symport (periplasm to cytoplasm) | H+ [periplasm] + Sulfate [periplasm] => H+ [cytosol] + Sulfate [cytosol] | several | - | - | -
Zinc (Zn+2) transport out via proton antiport (periplasm) | Zinc [cytosol] + H+ [periplasm] => H+ [cytosol] + Zinc [periplasm] | several | - | WP_068219644.1 | -
Cadmium (Cd+2) transport out via proton antiport (periplasm) | Cadmium [cytosol] + H+ [periplasm] => H+ [cytosol] + Cadmium [periplasm] | several | - | WP_068219644.1 | -
Cadmium (+2) transport in via permease (no H+) | Cadmium [periplasm] => Cadmium [cytosol] | several | - | - | -
Potassium transport in via proton symport (periplasm) | H+ [periplasm] + Potassium [periplasm] => H+ [cytosol] + Potassium [cytosol] | several | - | WP_068223509.1 | -
Potassium transport out via proton antiport (periplasm) | Potassium [cytosol] + H+ [periplasm] => H+ [cytosol] + Potassium [periplasm] | several | - | WP_068217120.1 | -

Genes: WP_068219850.1, WP_068224312.1, WP_068219644.1, WP_068216833.1, WP_068215921.1, WP_068222156.1, WP_084375536.1, WP_068223456.1, WP_068215699.1, WP_068225147.1, WP_068223509.1, WP_068217120.1, WP_068220256.1, WP_084375694.1, WP_068224537.1, WP_068217550.1